AMP biosynthesis via de novo pathway in Aliiroseovarius pelagivivens

Class: Purine metabolism. Proteins placed by automatic annotation (unreviewed entries).

Sub-pathway: AMP from IMP
Step 1 of 2: adenylosuccinate synthase (EC 6.3.4.4). Genes: purA (ALP8811_00837, A0A2R8AIG9)
  IMP + L-aspartate + GTP = N(6)-(1,2-dicarboxyethyl)-AMP + GDP + phosphate + 2 H(+) [RHEA:15753]
Step 2 of 2: adenylosuccinate lyase (EC 4.3.2.2). Genes: purB (ALP8811_00616, A0A2R8AHU6)
  N(6)-(1,2-dicarboxyethyl)-AMP = fumarate + AMP [RHEA:16853]
  (2S)-2-[5-amino-1-(5-phospho-beta-D-ribosyl)imidazole-4-carboxamido]succinate = 5-amino-1-(5-phospho-beta-D-ribosyl)imidazole-4-carboxamide + fumarate [RHEA:23920]
